Sulfur relay system - Candidatus Electrothrix sp. GW3-4
KEGG pathway elgw04122
Organism: Candidatus Electrothrix sp. GW3-4 (Prokaryotes > Bacteria > Thermodesulfobacteriota > Electrothrix)
Genes are placed on KEGG's reference pathway by orthology. The organism may not use every step.
Only part of this genome's gene assignments is listed here.
Class: Genetic Information Processing > Folding, sorting and degradation

Ubiquitin and ubiquitin-like proteins (Ubls) are signalling messengers that control many cellular functions, such as cell proliferation, apoptosis, and DNA repair. It is suggested that Ub-protein modification evolved from prokaryotic sulfurtransfer systems. Molybdenum cofactor (Moco) and thiamin are sulfur-containing cofactors whose biosynthesis includes a key sulfur transfer step that uses unique sulfur carrier proteins, MoaD and ThiS. Ubiquitin, MoaD, and ThiS are all structurally related proteins whose C-termini are activated through adenylation by homologous E1-like enzymes. s2T biosynthesis may share similar chemistry with Moco and thiamin synthesis. In Saccharomyces cerevisiae, Urm1 and Uba4 function as part of a ubl protein conjugation system, though they have sequence homology to bacterial sulfur-transfer enzymes and the ability to function in sulfur transfer.

[Genes]
- mnmA (WGN25_11875): tRNA-uridine 2-sulfurtransferase [K00566; EC 2.8.1.13]
- thiS (WGN25_08710): sulfur carrier protein [K03154]
- thiS (WGN25_11975): sulfur carrier protein [K03154]
- moaC (WGN25_12590): cyclic pyranopterin monophosphate synthase [K03637; EC 4.6.1.17]
- moaA (WGN25_11580): GTP 3',8-cyclase [K03639; EC 4.1.99.22]
- nifS (WGN25_05375): cysteine desulfurase [K04487; EC 2.8.1.7]
